# Biotin metabolism - Ammodytes marinus (lesser sand-eel)
KEGG pathway ammm00780
Organism: Ammodytes marinus (lesser sand-eel)
The steps and any description are KEGG's general ones. This genome's genes are matched to them by orthology.
Only part of this genome's gene assignments is listed here.
Class: Metabolism > Metabolism of cofactors and vitamins

## Reactions
  Malonyl-[acp] methyl ester => 3-Ketoglutaryl-[acp] methyl ester. Malonyl-[acp] methyl ester + Malonyl-[acyl-carrier protein] <=> 3-Ketoglutaryl-[acp] methyl ester + CO2 + Acyl-carrier protein (R10115, EC 2.3.1.179). Catalysed by 3-oxoacyl-[acyl-carrier-protein] synthase II: oxsm (307264498).
  Glutaryl-[acp] methyl ester => 3-Ketopimeloyl-[acp] methyl ester. Glutaryl-[acp] methyl ester + Malonyl-[acyl-carrier protein] <=> 3-Ketopimeloyl-[acp] methyl ester + CO2 + Acyl-carrier protein (R10119, EC 2.3.1.179). Catalysed by 3-oxoacyl-[acyl-carrier-protein] synthase II: oxsm.
